S-adenosyl-L-methionine biosynthesis in Leishmania orientalis

Class: Amino-acid biosynthesis. Proteins placed by automatic annotation (unreviewed entries).

Sub-pathway: S-adenosyl-L-methionine from L-methionine
Step 1 of 1: methionine adenosyltransferase (EC 2.5.1.6). Genes: LSCM4_02282 (A0A836KP43)
  L-methionine + ATP + H2O = S-adenosyl-L-methionine + phosphate + diphosphate [RHEA:21080]
